Lipoprotein biosynthesis (diacylglyceryl transfer) in Psychrobacter urativorans

Class: Protein modification. Proteins placed by automatic annotation (unreviewed entries).

Member: phosphatidylglycerol--prolipoprotein diacylglyceryl transferase (EC 2.5.1.145). Genes: lgt (AOC03_05600, A0A0M4U4J3)
  L-cysteinyl-[prolipoprotein] + a 1,2-diacyl-sn-glycero-3-phospho-(1'-sn-glycerol) = an S-1,2-diacyl-sn-glyceryl-L-cysteinyl-[prolipoprotein] + sn-glycerol 1-phosphate + H(+) [RHEA:56712]
